Glycerol degradation via glycerol kinase pathway in Microbacterium oryzae

Class: Polyol metabolism. Proteins placed by automatic annotation (unreviewed entries).

Sub-pathway: sn-glycerol 3-phosphate from glycerol
Step 1 of 1: glycerol kinase (EC 2.7.1.30). Genes: glpK (D7D94_04275, A0A6I6E6N0)
  glycerol + ATP = sn-glycerol 3-phosphate + ADP + H(+) [RHEA:21644]
